# Photosynthesis > photophosphorylation > photosystem II > photosynthetic acclimation > non-photochemical quenching (NPQ) > qE/qZ-type quenching > regulatory protein (FLAP1)

Organism: Lupinus albus
Source: MapMan bin assignment (PLAZA 5.0)

Genes assigned to this bin (4):
Lalb_Chr15g0076881, Lalb_Chr15g0076891, Lalb_Chr15g0085441, Lalb_Chr18g0045101

Identifier: 1.1.1.5.3.1.4
Parent bin: Photosynthesis > photophosphorylation > photosystem II > photosynthetic acclimation > non-photochemical quenching (NPQ) > qE/qZ-type quenching
